A KEGG organism pathway
Organism: Papio anubis (olive baboon) (Eukaryotes > Animals > Mammals > Primates)
Derived from the reference map by orthology, which does not show that the pathway is active here.

Interactions and regulation (reference wiring, genes placed by orthology)
* Key: -> activation, -| inhibition, => induced expression, =| repressed expression, --- binding, -+- dissociation, ..> indirect effect, -/- lost interaction, ... state change.
* 101000981 [MHC2] group (101000981 [MHC2], 101014430 [MHC2], 101016766 [MHC2], 101017941 [MHC2], 101018551 [MHC2], 101018895 [MHC2], 103883612 [MHC2], 110743061 [MHC2], 116268485 [MHC2]) -> 101006392 [TRBV]/101015440 [TRBV]
* CD40LG -> CD40
* 101004461 [IGH] --- FCER1A/MS4A2/FCER1G

Genes
* CD40 (101002143): tumor necrosis factor receptor superfamily member 5 precursor [K03160]
* CD40LG (101011100): CD40 ligand [K03161]
* IL3 (100137199): interleukin-3 precursor [K04736]
* IL5 (100137220): interleukin-5 [K05428]
* IL4 (100126747): interleukin-4 precursor [K05430]
* IL9 (101002587): interleukin-9 [K05432]
* IL13 (100137221): interleukin-13 precursor [K05435]
* IL10 (101024270): interleukin-10 [K05443]
* 101000981: HLA class II histocompatibility antigen, DP beta 1 chain-like precursor [K06752]
* 101014430: HLA class II histocompatibility antigen, DRB1-15 beta chain isoform X1 [K06752]
* 101016766: HLA class II histocompatibility antigen, DM beta chain isoform X1 [K06752]
* 101017941: HLA class II histocompatibility antigen, DO alpha chain isoform X7 [K06752]
* 101018551: HLA class II histocompatibility antigen, DP beta 1 chain [K06752]
* 101018895: HLA class II histocompatibility antigen, DP alpha 1 chain precursor [K06752]
* 103883612: HLA class II histocompatibility antigen, DM alpha chain isoform X2 [K06752]
* 110743061: HLA class II histocompatibility antigen, DO beta chain [K06752]
* 116268485: HLA class II histocompatibility antigen, DP beta 1 chain-like [K06752]
* 101004461: immunoglobulin heavy chain [K06856]
* FCER1G (101004255): high affinity immunoglobulin epsilon receptor subunit gamma [K07983]
* FCER1A (101003446): high affinity immunoglobulin epsilon receptor subunit alpha [K08089]
* MS4A2 (101014234): high affinity immunoglobulin epsilon receptor subunit beta [K08090]
* 101006392: T-cell receptor beta chain V region [K10785]
* 101015440: T-cell receptor beta chain V region [K10785]
* PRG2 (103877482): bone marrow proteoglycan [K10786]
* 101014412: eosinophil cationic protein [K10787; EC 3.1.27.-]
* EPX (101009391): eosinophil peroxidase [K10788; EC 1.11.1.7]
* CCL11 (101007758): eotaxin [K16597]

This pathway is Asthma - Papio anubis (olive baboon).
KEGG pathway panu05310
Class: Human Diseases > Immune disease
